Vitamin B6 metabolism - Streptomyces fildesensis DSM 41987
KEGG pathway sfil00750
Organism: Streptomyces fildesensis DSM 41987 (Prokaryotes > Bacteria > Actinomycetota > Kitasatosporales)
Genes are placed on KEGG's reference pathway by orthology. The organism may not use every step.
Only part of this genome's gene assignments is listed here.
Class: Metabolism > Metabolism of cofactors and vitamins

Reactions:
* D-Ribose 5-phosphate + D-Glyceraldehyde 3-phosphate + L-Glutamine => Pyridoxal phosphate. D-Ribose 5-phosphate + D-Glyceraldehyde 3-phosphate + L-Glutamine <=> Pyridoxal phosphate + L-Glutamate + 3 H2O + Orthophosphate (R10089, EC 4.3.3.6). Catalysed by pyridoxal 5'-phosphate synthase pdxS subunit: pdxS (ACQFX6_09255).
